Organism: Eubacterium maltosivorans. Proteins placed by automatic annotation (unreviewed entries).

Sub-pathway: L-glutamate 5-semialdehyde from L-glutamate
Step 1 of 2: glutamate 5-kinase (EC 2.7.2.11). Genes: proB (CPZ25_002865, A0A4P9C4I4)
  L-glutamate + ATP = L-glutamyl 5-phosphate + ADP [RHEA:14877]
Step 2 of 2: glutamate-5-semialdehyde dehydrogenase (EC 1.2.1.41). Genes: proA (CPZ25_015625, A0A4P9CDB7)
  L-glutamate 5-semialdehyde + phosphate + NADP(+) = L-glutamyl 5-phosphate + NADPH + H(+) [RHEA:19541]

Sub-pathway: L-proline from L-glutamate 5-semialdehyde
Step 1 of 1: pyrroline-5-carboxylate reductase (EC 1.5.1.2). Genes: proC (CPZ25_013735, A0A4P9CBX8)
  L-proline + NAD(+) = (S)-1-pyrroline-5-carboxylate + NADH + 2 H(+) [RHEA:14105]
  L-proline + NADP(+) = (S)-1-pyrroline-5-carboxylate + NADPH + 2 H(+) [RHEA:14109]
Step 1 of 1: pyrroline-5-carboxylate reductase (EC 1.5.1.2). Genes: proC (CPZ25_017895, A0A4P9CBT5)
  L-proline + NADP(+) = (S)-1-pyrroline-5-carboxylate + NADPH + 2 H(+) [RHEA:14109]
  L-proline + NAD(+) = (S)-1-pyrroline-5-carboxylate + NADH + 2 H(+) [RHEA:14105]

Pathway: L-proline biosynthesis (amino-acid biosynthesis) in Eubacterium maltosivorans.
